Protein homeostasis > autophagy > phagophore expansion > membrane shuttling > ATG9-transport factor (ATG27)
Zea mays, MapMan bin assignment (PLAZA 5.0)

Identifier: 19.3.3.5.2
Parent bin: Protein homeostasis > autophagy > phagophore expansion > membrane shuttling

Genes assigned to this bin (1):
- LOC100502280 (uncharacterized LOC100502280)
